Hexose metabolism in Vulpes vulpes

Class: Carbohydrate metabolism. Proteins placed by automatic annotation (unreviewed entries).

Member: aldose 1-epimerase (EC 5.1.3.3). Genes: GALM (A0A3Q7UND3)
  alpha-D-glucose = beta-D-glucose [RHEA:10264]
  alpha-D-galactose = beta-D-galactose [RHEA:28675]
Member: hexokinase (EC 2.7.1.1); glucokinase (EC 2.7.1.2). Genes: HK2 (A0A3Q7T5X3), HKDC1 (A0A3Q7TDZ0)
  D-glucose + ATP = D-glucose 6-phosphate + ADP + H(+) [RHEA:17825]
  a D-hexose + ATP = a D-hexose 6-phosphate + ADP + H(+) [RHEA:22740]
  D-fructose + ATP = D-fructose 6-phosphate + ADP + H(+) [RHEA:16125]
